Organism: Amylibacter IMCC11727, genome GCF_029854195.1 (Alphaproteobacteria); 7 of 9 orthologous groups of one pathway present.

- SecA, Preprotein translocase subunit SecA (COG0653): QBD29_RS00985 (WP_280099475.1, 938 aa)
- SecB, Preprotein translocase subunit SecB (COG1952): QBD29_RS01110 (WP_280099500.1, 161 aa)
- SecE, Preprotein translocase subunit SecE (COG0690): QBD29_RS03075 (WP_280099854.1, 63 aa)
- SecY, Preprotein translocase subunit SecY (COG0201): QBD29_RS03410 (WP_280099920.1, 454 aa)
- Srp, Signal recognition particle GTPase Srp/Ffh (COG0541): QBD29_RS13925 (WP_280098700.1, 503 aa)
- FtsY, Signal recognition particle GTPase FtsY (COG0552): QBD29_RS09145 (WP_280100946.1, 456 aa)
- YidC, Membrane protein insertase Oxa1/YidC/SpoIIIJ (COG0706): QBD29_RS16525 (WP_280099179.1, 602 aa)
Not found in this genome: SecG (COG1314), Oxa1 (COG1422)

Pathway or system: Sec pathway.
